Organism: Citrobacter arsenatis. Proteins placed by automatic annotation (unreviewed entries).

Sub-pathway: malonyl-CoA from acetyl-CoA
Step 1 of 1: biotin carboxylase (EC 6.3.4.14). Genes: accC (E1B03_23825, A0A4P6WSS3)
  N(6)-biotinyl-L-lysyl-[protein] + hydrogencarbonate + ATP = N(6)-carboxybiotinyl-L-lysyl-[protein] + ADP + phosphate + H(+) [RHEA:13501]
Step 1 of 1: acetyl-CoA carboxytransferase (EC 2.1.3.15). Genes: accD (E1B03_18555, A0A4P6WTJ7), accA (E1B03_05425, A0A4V1A9S8)
  N(6)-carboxybiotinyl-L-lysyl-[protein] + acetyl-CoA = N(6)-biotinyl-L-lysyl-[protein] + malonyl-CoA [RHEA:54728]

Pathway: malonyl-CoA biosynthesis (lipid metabolism) in Citrobacter arsenatis.
